Organism: Hondaea fermentalgiana. Proteins placed by automatic annotation (unreviewed entries).

Sub-pathway: D-ribose 5-phosphate from D-ribulose 5-phosphate (non-oxidative stage)
Step 1 of 1: ribose-5-phosphate isomerase (EC 5.3.1.6). Genes: FCC1311_037852 (A0A2R5G929)
  aldehydo-D-ribose 5-phosphate = D-ribulose 5-phosphate [RHEA:14657]

Sub-pathway: D-glyceraldehyde 3-phosphate and beta-D-fructose 6-phosphate from D-ribose 5-phosphate and D-xylulose 5-phosphate (non-oxidative stage)
Step 2 of 3: transaldolase (EC 2.2.1.2). Genes: FCC1311_107082 (A0A2R5H274)
  D-sedoheptulose 7-phosphate + D-glyceraldehyde 3-phosphate = D-erythrose 4-phosphate + beta-D-fructose 6-phosphate [RHEA:17053]

Sub-pathway: D-ribulose 5-phosphate from D-glucose 6-phosphate (oxidative stage)
Step 1 of 3: glucose-6-phosphate dehydrogenase (NADP(+)) (EC 1.1.1.49); glucose-6-phosphate dehydrogenase [NAD(P)(+)] (EC 1.1.1.363). Genes: FCC1311_025422 (A0A2R5GDP6)
  D-glucose 6-phosphate + NADP(+) = 6-phospho-D-glucono-1,5-lactone + NADPH + H(+) [RHEA:15841]
Step 2 of 3: 6-phosphogluconolactonase (EC 3.1.1.31). Genes: FCC1311_034732 (A0A2R5GG76)
  6-phospho-D-glucono-1,5-lactone + H2O = 6-phospho-D-gluconate + H(+) [RHEA:12556]
Step 3 of 3: phosphogluconate dehydrogenase (NADP(+)-dependent, decarboxylating) (EC 1.1.1.44). Genes: FCC1311_025962 (A0A2R5G769)
  6-phospho-D-gluconate + NADP(+) = D-ribulose 5-phosphate + CO2 + NADPH [RHEA:10116]

Pathway: pentose phosphate pathway (carbohydrate degradation) in Hondaea fermentalgiana.
